Organism: Salmo salar. Proteins placed by automatic annotation (unreviewed entries).

Sub-pathway: L-asparagine from L-aspartate (L-Gln route)
Step 1 of 1: asparagine synthase (glutamine-hydrolyzing) (EC 6.3.5.4). Genes: ASNS (B5X2U4), LOC106570297 (A0A1S3M3Z0)
  L-aspartate + L-glutamine + ATP + H2O = L-asparagine + L-glutamate + AMP + diphosphate + H(+) [RHEA:12228]

Not placed at a step:
Other members. Genes: asns (A0A1S2X031)

Pathway: L-asparagine biosynthesis (amino-acid biosynthesis) in Salmo salar.
